Organism: Humulus lupulus
Source: HopCyc enzyme list, placed on PMN pathways by enzyme name (computationally predicted pathway/genome database)

Reactions in order:
1. L-tyrosine + 2-oxoglutarate <=> 3-(4-hydroxyphenyl)pyruvate + L-glutamate (EC 2.6.1.1, 2.6.1.57, 2.6.1.5, 2.6.1.27)
   enzyme: tyrosine aminotransferase, encoded by 000023F.G69, 000059F.G18, 001709F.G31, 000023F.G5, 004750F.G4, 004750F.G5, 000023F.G68, 000005F.G97, 000075F.G51, 000005F.G99, 000005F.G49, 000404F.G6, 000419F.G20
2. 3-(4-hydroxyphenyl)pyruvate + dioxygen => CO2 + homogentisate (EC 1.13.11.27)
   enzyme: 4-hydroxyphenylpyruvate dioxygenase, encoded by 002965F.G3, 002912F.G10, 000980F.G49, 005205F.G8, 000802F.G41, 000802F.G43, 002808F.G9, 001303F.G9, 004659F.G1, 000011F.G135, 002912F.G8
3. dioxygen + homogentisate => H+ + 4-maleyl-acetoacetate (EC 1.13.11.5)
   enzyme: homogentisate oxygenase, encoded by 000210F.G37
4. 4-maleyl-acetoacetate => 4-fumaryl-acetoacetate (EC 5.2.1.2)
   no enzyme is linked to this step in the database
5. 4-fumaryl-acetoacetate + H2O => fumarate + acetoacetate + H+ (EC 3.7.1.2)
   enzyme: fumarylacetoacetate hydrolase, encoded by 004098F.G7, 007976F.G7, 000302F.G15, 001764F.G9, 006461F.G15, 003413F.G14, 007976F.G6

Genes (32): 000023F.G69, 000059F.G18, 001709F.G31, 000023F.G5, 004750F.G4, 004750F.G5, 000023F.G68, 000005F.G97, 000075F.G51, 000005F.G99, 000005F.G49, 000404F.G6, 000419F.G20, 002965F.G3, 002912F.G10, 000980F.G49, 005205F.G8, 000802F.G41, 000802F.G43, 002808F.G9, 001303F.G9, 004659F.G1, 000011F.G135, 002912F.G8, 000210F.G37, 004098F.G7, 007976F.G7, 000302F.G15, 001764F.G9, 006461F.G15, 003413F.G14, 007976F.G6

The pathway described above is: L-tyrosine degradation I

Identifier: TYRFUMCAT-PWY
Synonyms: tyrosine fumarate catabolism
Pathway class: L-tyrosine Degradation
Evidence in the reference record: computational

Summary (from the reference record of this pathway):
This pathway of L-tyrosine degradation has been characterized in mammals, some bacteria, and the fungi Aspergillus nidulans and Aspergillus fumigatus [PMID 9734339, 7568087, 15262943, 19028908] and reviewed in [PMID 15581571] and [PMID 11567547]. L-Phenylalanine degradation shares this pathway after its initial hydroxylation to L-tyrosine (see MetaCyc pathway L-phenylalanine degradation I (aerobic)). Aspergillus nidulans also degrades phenylacetate via 2-hydroxyphenylacetate to homogentisate using this pathway [PMID 7673153]. The pathway ends in intermediates of central metabolism, as indicated by the pathway links. Deficiencies of enzymes in this pathway have been associated with several human genetic disorders (as indicated in the comments for the individual enzymes in this pathway). Homogentisate is a central intermediate. In addition to being further catabolized, it can also be a biosynthetic precursor for melanins (in [PMID 8071207]), and is used by higher plants in the biosynthesis of plastoquinone and tocopherols (in [PMID 15157070] and reviewed in [PMID 15581571]) (see MetaCyc pathways plastoquinol-9 biosynthesis I and vitamin E biosynthesis (tocopherols)).

This pathway does not occur in Escherichia coli and Salmonella, which cannot utilize L-tyrosine as a carbon and energy source (McFall, E. and Newman E. G. in [Neidhardt87]). The pathway is also lacking in the yeast Saccharomyces cerevisiae which uses a limited number of carbon sources for growth, but can use most amino acids as sole nitrogen source (in [PMID 15933030]) (see MetaCyc pathways L-phenylalanine degradation II (anaerobic) and L-phenylalanine degradation III).

A variation of this pathway has been reported in some Gram positive bacteria that can degrade L-tyrosine via 2,5-dihydroxyphenylacetate (homoprotocatechuate), rather than homogentisate, to pyruvate and succinate [PMID 931949, 20216]. Another variation has been shown in the gram positive bacterium Nocardia sp. 239 which can degrade L-tyrosine to homogentisate via p-hydroxyphenylpyruvate, p-hydroxyphenylacetaldehyde, and p-hydroxyphenylacetate. D- and L-phenylalanine were similarly degraded by this organism via the corresponding non-hydroxylated compounds [deBoer88a]. There is also evidence that the yeast Yarrowia lipolytica can degrade tyrosine to homogentisate through these intermediates [PMID 11472920]. Among the archaea, however, there is little information regarding aromatic amino acid degradation, even in the well studied hyperthermophile Pyrococcus furiosus (in [PMID 15803651]), although a preliminary pathway has been proposed [PMID 8206994].
